Fatty acid degradation - Peribacillus frigoritolerans
KEGG pathway pfri00071
Organism: Peribacillus frigoritolerans (Prokaryotes > Bacteria > Bacilli > Peribacillus)
Derived from the reference map by orthology, which does not show that the pathway is active here.
Class: Metabolism > Lipid metabolism

[beta-Oxidation (module M00087, complete in this genome)]
(1) Palmitoyl-CoA => trans-Hexadec-2-enoyl-CoA. Palmitoyl-CoA + FAD <=> trans-Hexadec-2-enoyl-CoA + FADH2 (R01279, EC 1.3.8.7). Catalysed by acyl-CoA dehydrogenase: L8956_03785, L8956_07240, L8956_11560, L8956_12970.
(2) trans-Hexadec-2-enoyl-CoA <=> (S)-3-Hydroxyhexadecanoyl-CoA. (S)-3-Hydroxyhexadecanoyl-CoA <=> trans-Hexadec-2-enoyl-CoA + H2O (R04738, EC 4.2.1.17). Catalysed by enoyl-CoA hydratase: L8956_05460; enoyl-CoA hydratase: L8956_18520.
(3) (S)-3-Hydroxyhexadecanoyl-CoA <=> 3-Oxopalmitoyl-CoA. (S)-3-Hydroxyhexadecanoyl-CoA + NAD+ <=> 3-Oxopalmitoyl-CoA + NADH + H+ (R04737, EC 1.1.1.35). Catalysed by 3-hydroxyacyl-CoA dehydrogenase: L8956_24640.
(4) 3-Oxopalmitoyl-CoA <=> Tetradecanoyl-CoA + Acetyl-CoA. Tetradecanoyl-CoA + Acetyl-CoA <=> CoA + 3-Oxopalmitoyl-CoA (R03991, EC 2.3.1.16). Catalysed by acetyl-CoA acyltransferase: L8956_03790, L8956_24635.
(5) Tetradecanoyl-CoA => trans-Tetradec-2-enoyl-CoA. Tetradecanoyl-CoA + FAD <=> trans-Tetradec-2-enoyl-CoA + FADH2 (R03990, EC 1.3.8.7). Catalysed by acyl-CoA dehydrogenase: L8956_03785, L8956_07240, L8956_11560, L8956_12970.
(6) trans-Tetradec-2-enoyl-CoA <=> (S)-3-Hydroxytetradecanoyl-CoA. (S)-3-Hydroxytetradecanoyl-CoA <=> trans-Tetradec-2-enoyl-CoA + H2O (R04740, EC 4.2.1.17). Catalysed by enoyl-CoA hydratase: L8956_05460; enoyl-CoA hydratase: L8956_18520.
(7) (S)-3-Hydroxytetradecanoyl-CoA <=> 3-Oxotetradecanoyl-CoA. (S)-3-Hydroxytetradecanoyl-CoA + NAD+ <=> 3-Oxotetradecanoyl-CoA + NADH (R04739, EC 1.1.1.35). Catalysed by 3-hydroxyacyl-CoA dehydrogenase: L8956_24640.
(8) 3-Oxotetradecanoyl-CoA <=> Lauroyl-CoA + Acetyl-CoA. Lauroyl-CoA + Acetyl-CoA <=> CoA + 3-Oxotetradecanoyl-CoA (R03858, EC 2.3.1.16). Catalysed by acetyl-CoA acyltransferase: L8956_03790, L8956_24635.
(9) Lauroyl-CoA => 2-trans-Dodecenoyl-CoA. Lauroyl-CoA + FAD <=> 2-trans-Dodecenoyl-CoA + FADH2 (R03857, EC 1.3.8.7). Catalysed by acyl-CoA dehydrogenase: L8956_03785, L8956_07240, L8956_11560, L8956_12970.
(10) 2-trans-Dodecenoyl-CoA <=> (S)-3-Hydroxydodecanoyl-CoA. (S)-3-Hydroxydodecanoyl-CoA <=> 2-trans-Dodecenoyl-CoA + H2O (R04170, EC 4.2.1.17). Catalysed by enoyl-CoA hydratase: L8956_05460; enoyl-CoA hydratase: L8956_18520.
(11) (S)-3-Hydroxydodecanoyl-CoA <=> 3-Oxododecanoyl-CoA. (S)-3-Hydroxydodecanoyl-CoA + NAD+ <=> 3-Oxododecanoyl-CoA + NADH + H+ (R04741, EC 1.1.1.35). Catalysed by 3-hydroxyacyl-CoA dehydrogenase: L8956_24640.
(12) 3-Oxododecanoyl-CoA <=> Decanoyl-CoA + Acetyl-CoA. Decanoyl-CoA + Acetyl-CoA <=> CoA + 3-Oxododecanoyl-CoA (R04742, EC 2.3.1.16). Catalysed by acetyl-CoA acyltransferase: L8956_03790, L8956_24635.
(13) Decanoyl-CoA => trans-Dec-2-enoyl-CoA. Decanoyl-CoA + FAD <=> trans-Dec-2-enoyl-CoA + FADH2 (R04754, EC 1.3.8.7). Catalysed by acyl-CoA dehydrogenase: L8956_03785, L8956_07240, L8956_11560, L8956_12970.
(14) trans-Dec-2-enoyl-CoA <=> (S)-Hydroxydecanoyl-CoA. (S)-Hydroxydecanoyl-CoA <=> trans-Dec-2-enoyl-CoA + H2O (R04744, EC 4.2.1.17). Catalysed by enoyl-CoA hydratase: L8956_05460; enoyl-CoA hydratase: L8956_18520.
(15) (S)-Hydroxydecanoyl-CoA <=> 3-Oxodecanoyl-CoA. (S)-Hydroxydecanoyl-CoA + NAD+ <=> 3-Oxodecanoyl-CoA + NADH + H+ (R04743, EC 1.1.1.35). Catalysed by 3-hydroxyacyl-CoA dehydrogenase: L8956_24640.
(16) 3-Oxodecanoyl-CoA <=> Octanoyl-CoA + Acetyl-CoA. Octanoyl-CoA + Acetyl-CoA <=> CoA + 3-Oxodecanoyl-CoA (R03778, EC 2.3.1.16). Catalysed by acetyl-CoA acyltransferase: L8956_03790, L8956_24635.
(17) Octanoyl-CoA => trans-Oct-2-enoyl-CoA. Octanoyl-CoA + FAD <=> trans-Oct-2-enoyl-CoA + FADH2 (R03777, EC 1.3.8.7). Catalysed by acyl-CoA dehydrogenase: L8956_03785, L8956_07240, L8956_11560, L8956_12970.
(18) trans-Oct-2-enoyl-CoA <=> (S)-3-Hydroxyoctanoyl-CoA. (S)-3-Hydroxyoctanoyl-CoA <=> trans-Oct-2-enoyl-CoA + H2O (R04746, EC 4.2.1.17). Catalysed by enoyl-CoA hydratase: L8956_05460; enoyl-CoA hydratase: L8956_18520.
(19) (S)-3-Hydroxyoctanoyl-CoA <=> 3-Oxooctanoyl-CoA. (S)-3-Hydroxyoctanoyl-CoA + NAD+ <=> 3-Oxooctanoyl-CoA + NADH + H+ (R04745, EC 1.1.1.35). Catalysed by 3-hydroxyacyl-CoA dehydrogenase: L8956_24640.
(20) 3-Oxooctanoyl-CoA <=> Hexanoyl-CoA + Acetyl-CoA. Hexanoyl-CoA + Acetyl-CoA <=> CoA + 3-Oxooctanoyl-CoA (R04747, EC 2.3.1.16). Catalysed by acetyl-CoA acyltransferase: L8956_03790, L8956_24635.
(21) Hexanoyl-CoA => trans-Hex-2-enoyl-CoA. Hexanoyl-CoA + FAD <=> trans-Hex-2-enoyl-CoA + FADH2 (R04751, EC 1.3.8.1, 1.3.8.7). Catalysed by butyryl-CoA dehydrogenase: L8956_10630, L8956_25785; acyl-CoA dehydrogenase: L8956_03785, L8956_07240, L8956_11560, L8956_12970.
(22) trans-Hex-2-enoyl-CoA <=> (S)-Hydroxyhexanoyl-CoA. (S)-Hydroxyhexanoyl-CoA <=> trans-Hex-2-enoyl-CoA + H2O (R04749, EC 4.2.1.17). Catalysed by enoyl-CoA hydratase: L8956_05460.
(23) (S)-Hydroxyhexanoyl-CoA <=> 3-Oxohexanoyl-CoA. (S)-Hydroxyhexanoyl-CoA + NAD+ <=> 3-Oxohexanoyl-CoA + NADH + H+ (R04748, EC 1.1.1.35). Catalysed by 3-hydroxyacyl-CoA dehydrogenase: L8956_24640.
(24) 3-Oxohexanoyl-CoA <=> Butanoyl-CoA + Acetyl-CoA. Acetyl-CoA + Butanoyl-CoA <=> CoA + 3-Oxohexanoyl-CoA (R01177, EC 2.3.1.16, 2.3.1.9). Catalysed by acetyl-CoA C-acetyltransferase: L8956_04580, L8956_10190, L8956_10200, L8956_10355, L8956_20285, L8956_20375, L8956_25800; acetyl-CoA acyltransferase: L8956_03790, L8956_24635.
(25) Butanoyl-CoA => Crotonoyl-CoA. Butanoyl-CoA + FAD <=> FADH2 + Crotonoyl-CoA (R01175, EC 1.3.8.1, 1.3.8.7). Catalysed by butyryl-CoA dehydrogenase: L8956_10630, L8956_25785; acyl-CoA dehydrogenase: L8956_03785, L8956_07240, L8956_11560, L8956_12970.
(26) Crotonoyl-CoA <=> (S)-3-Hydroxybutanoyl-CoA. (S)-3-Hydroxybutanoyl-CoA <=> Crotonoyl-CoA + H2O (R03026, EC 4.2.1.17). Catalysed by enoyl-CoA hydratase: L8956_05460; enoyl-CoA hydratase: L8956_18520.
(27) (S)-3-Hydroxybutanoyl-CoA <=> Acetoacetyl-CoA. (S)-3-Hydroxybutanoyl-CoA + NAD+ <=> Acetoacetyl-CoA + NADH + H+ (R01975, EC 1.1.1.35). Catalysed by 3-hydroxyacyl-CoA dehydrogenase: L8956_24640.
(28) Acetoacetyl-CoA <=> Acetyl-CoA. 2 Acetyl-CoA <=> CoA + Acetoacetyl-CoA (R00238, EC 2.3.1.16, 2.3.1.9). Catalysed by acetyl-CoA C-acetyltransferase: L8956_04580, L8956_10190, L8956_10200, L8956_10355, L8956_20285, L8956_20375, L8956_25800; acetyl-CoA acyltransferase: L8956_03790, L8956_24635.

[Further reactions]
- Hexadecanoic acid <=> Palmitoyl-CoA. ATP + Hexadecanoic acid + CoA <=> AMP + Palmitoyl-CoA + Diphosphate (R01280, EC 6.2.1.3). Catalysed by long-chain-fatty-acid---CoA ligase: L8956_06160, L8956_07250, L8956_10180, L8956_10210, L8956_10560, L8956_11550, L8956_18530.
- Primary alcohol <=> Aldehyde. Primary alcohol + NAD+ <=> Aldehyde + NADH + H+ (R00623, EC 1.1.1.1). Catalysed by S-(hydroxymethyl)glutathione dehydrogenase / alcohol dehydrogenase: L8956_04270; alcohol dehydrogenase, propanol-preferring: adhP (L8956_02520).
- Aldehyde <=> Fatty acid. Aldehyde + NAD+ + H2O <=> Fatty acid + NADH + H+ (R00631, EC 1.2.1.3). Catalysed by aldehyde dehydrogenase (NAD+): L8956_05470, L8956_06970, L8956_13560.
- Fatty acid => alpha-Hydroxy fatty acid. [Reduced NADPH---hemoprotein reductase] + Fatty acid + Oxygen <=> alpha-Hydroxy fatty acid + [Oxidized NADPH---hemoprotein reductase] + H2O (R04121, EC 1.14.14.1). Catalysed by cytochrome P450 / NADPH-cytochrome P450 reductase: L8956_21020.

[Modules complete in this genome]
- beta-Oxidation, acyl-CoA synthesis (M00086)
- beta-Oxidation (M00087)
